DTTP biosynthesis in Streptomyces vietnamensis

Class: Pyrimidine metabolism. Proteins placed by automatic annotation (unreviewed entries).

Member: thymidylate synthase (EC 2.1.1.45). Genes: thyA (SVTN_01795, A0A0B5IM52)
  dUMP + (6R)-5,10-methylene-5,6,7,8-tetrahydrofolate = 7,8-dihydrofolate + dTMP [RHEA:12104]
